Organism: Limnoglobus roseus PX52, genome GCF_008254045.1 (Planctomycetota); 4 of 4 orthologous groups of one pathway present.

- ProB, Glutamate 5-kinase (COG0263; EC 2.7.2.11): PX52LOC_RS19380 (WP_178132559.1, 379 aa)
- ProA, Gamma-glutamyl phosphate reductase (COG0014; EC 1.2.1.41): PX52LOC_RS20975 (WP_149111928.1, 419 aa)
- ProC, Pyrroline-5-carboxylate reductase (COG0345; EC 1.5.1.2): PX52LOC_RS07160 (WP_149109444.1, 272 aa)
- OCDMu, Ornithine cyclodeaminase (COG2423; EC 4.3.1.12): PX52LOC_RS36155 (WP_149114643.1, 318 aa)

Pathway or system: Proline biosynthesis.
